Organism: Brassica rapa
Source: MapMan bin assignment (PLAZA 5.0)

Genes assigned to this bin (3):
- BraA03t09603Z
- BraA10t45103Z
- BraA03t11830Z

MapMan bin: Amino acid metabolism > biosynthesis > shikimate family > tryptophan > anthranilate synthase heterodimer > subunit alpha
Identifier: 4.1.5.3.1.1
Parent bin: Amino acid metabolism > biosynthesis > shikimate family > tryptophan > anthranilate synthase heterodimer
